RNA biosynthesis > transcriptional regulation > transcriptional repression > transcriptional repressor (TIE/SPL)
Ananas comosus, MapMan bin assignment (PLAZA 5.0)

Identifier: 15.5.51.4
Parent bin: RNA biosynthesis > transcriptional regulation > transcriptional repression

Genes assigned to this bin (3):
- LOC109718780 (uncharacterized LOC109718780)
- Aco026961
- LOC109710468 (protein SPEAR1-like)
